Gluconeogenesis in Cereibacter changlensis JA139

Class: Carbohydrate biosynthesis. Proteins placed by automatic annotation (unreviewed entries).

Member: glucose-6-phosphate isomerase (EC 5.3.1.9). Genes: pgi (C5F48_12380, A0A2T4JU59)
  alpha-D-glucose 6-phosphate = beta-D-fructose 6-phosphate [RHEA:11816]
Member: triose-phosphate isomerase (EC 5.3.1.1). Genes: tpiA (C5F48_15465, A0A2T4JSC7)
  D-glyceraldehyde 3-phosphate = dihydroxyacetone phosphate [RHEA:18585]
Member: phosphoenolpyruvate carboxykinase (ATP) (EC 4.1.1.49). Genes: pckA (C5F48_08615, A0A2T4JW74)
  oxaloacetate + ATP = phosphoenolpyruvate + ADP + CO2 [RHEA:18617]
Member: pyruvate carboxylase (EC 6.4.1.1). Genes: C5F48_15405 (A0A2T4JSE3)
  hydrogencarbonate + pyruvate + ATP = oxaloacetate + ADP + phosphate + H(+) [RHEA:20844]
